Gut microbiome atlas model msp_0156: genome-scale metabolic model of unclassified Parabacteroides (metagenomic species pangenome msp_0156)
An automatically built model of a metagenomic species pangenome from the Human Gut Microbiome Atlas. It has no gene rules.

The model has 2051 reactions, 1861 metabolites and 0 genes. Metabolites by compartment: cytosol 1700, boundary 155, extracellular 5, extracellularC 1.
The model file names no subsystems; reactions are grouped by the subsystem or pathway that their identifiers have in BiGG, VMH, KEGG or MetaCyc, so a group may be only a fragment of its pathway.

Subsystems (reactions, genes):
- Reactions with no subsystem: 644, 0
- Transport: 169, 0
- Exchange and demand reactions: 146, 0
- Purine metabolism: 77, 0
- Pyrimidine metabolism: 59, 0
- Fatty acid biosynthesis: 46, 0
- Porphyrin and chlorophyll metabolism: 45, 0
- Glycine, serine and threonine metabolism: 29, 0
- Arginine and proline metabolism: 28, 0
- Amino sugar and nucleotide sugar metabolism: 24, 0
- Cysteine and methionine metabolism: 24, 0
- Galactose metabolism: 23, 0
- Pentose phosphate pathway: 22, 0
- Pentose and glucuronate interconversions: 21, 0
- Glycerophospholipid metabolism: 21, 0
- Nicotinate and nicotinamide metabolism: 20, 0
- Alanine, aspartate and glutamate metabolism: 20, 0
- Glycolysis / Gluconeogenesis: 19, 0
- Starch and sucrose metabolism: 18, 0
- Phenylalanine, tyrosine and tryptophan biosynthesis: 18, 0
- Ubiquinone and other terpenoid-quinone biosynthesis: 18, 0
- Aminoacyl-tRNA biosynthesis: 18, 0
- Pyruvate metabolism: 17, 0
- Lysine biosynthesis: 16, 0
- Folate biosynthesis: 16, 0
- Fructose and mannose metabolism: 16, 0
- Terpenoid backbone biosynthesis: 16, 0
- One carbon pool by folate: 15, 0
- Lipopolysaccharide biosynthesis: 15, 0
- Pantothenate and CoA biosynthesis: 14, 0
- Glyoxylate and dicarboxylate metabolism: 14, 0
- Vitamin B6 metabolism: 14, 0
- Valine, leucine and isoleucine degradation: 14, 0
- Valine, leucine and isoleucine biosynthesis: 13, 0
- Citrate cycle (TCA cycle): 12, 0
- Histidine metabolism: 12, 0
- Riboflavin metabolism: 11, 0
- Methane metabolism: 11, 0
- Fatty Acid Degradation: 11, 0
- Thiamine metabolism: 11, 0
- Glycerolipid metabolism: 11, 0
- Propanoate metabolism: 11, 0
- Peptidoglycan biosynthesis: 11, 0
- Drug metabolism - other enzymes: 11, 0
- Glutathione metabolism: 9, 0
- Tyrosine metabolism: 9, 0
- Butanoate metabolism: 9, 0
- Streptomycin biosynthesis: 8, 0
- Ascorbate and aldarate metabolism: 8, 0
- Sphingolipid metabolism: 7, 0
- Phenylpropanoid biosynthesis: 7, 0
- Nitrogen metabolism: 6, 0
- Phosphonate and phosphinate metabolism: 6, 0
- Phenylalanine metabolism: 6, 0
- Tryptophan metabolism: 6, 0
- Steroid hormone biosynthesis: 6, 0
- Ether lipid metabolism: 6, 0
- Benzoate degradation: 5, 0
- Sulfur metabolism: 5, 0
- Biotin metabolism: 5, 0
- Inositol phosphate metabolism: 5, 0
- Cyanoamino acid metabolism: 5, 0
- Selenocompound metabolism: 5, 0
- Taurine and hypotaurine metabolism: 4, 0
- D-Glutamine and D-glutamate metabolism: 4, 0
- Lysine degradation: 4, 0
- Primary bile acid biosynthesis: 4, 0
- Lipoic acid metabolism: 4, 0
- beta-Alanine metabolism: 3, 0
- Retinol metabolism: 3, 0
- Steroid biosynthesis: 3, 0
- Chloroalkane and chloroalkene degradation: 3, 0
- Polyketide sugar unit biosynthesis: 3, 0
- alpha-Linolenic acid metabolism: 3, 0
- Nitrotoluene degradation: 3, 0
- Drug metabolism - cytochrome P450: 3, 0
- D-Alanine metabolism: 2, 0
- Carbon fixation in photosynthetic organisms: 2, 0
- Fatty acid elongation: 2, 0
- 4-hydroxyphenylacetate degradation: 2, 0
- L-idonate degradation: 2, 0
- Penicillin and cephalosporin biosynthesis: 2, 0
- Caprolactam degradation: 2, 0
- Aminobenzoate degradation: 2, 0
- Butirosin and neomycin biosynthesis: 2, 0
- Naphthalene degradation: 2, 0
- Metabolism of xenobiotics by cytochrome P450: 2, 0
- Arachidonic acid metabolism: 2, 0
- tetrahydropteridine recycling: 2, 0
- Glycosphingolipid biosynthesis - ganglio series: 2, 0
- superpathway of fatty acid biosynthesis II (plant): 2, 0
- (aminomethyl)phosphonate degradation: 1, 0
- nylon-6 oligomer degradation: 1, 0
- pyruvate fermentation to acetate and lactate I: 1, 0
- superoxide radicals degradation: 1, 0
- glucose and glucose-1-phosphate degradation: 1, 0
- Carbon fixation pathways in prokaryotes: 1, 0
- superpathway of chorismate metabolism: 1, 0
- S-methyl-5-thio-alpha-D-ribose 1-phosphate degradation II: 1, 0
- pentose phosphate pathway (oxidative branch) I: 1, 0
- sorbitol biosynthesis II: 1, 0
- beta-alanine biosynthesis II: 1, 0
- glycerol degradation V: 1, 0
- choline-O-sulfate degradation: 1, 0
- Synthesis and degradation of ketone bodies: 1, 0
- superpathway of (Kdo)2-lipid A biosynthesis: 1, 0
- succinoglycan biosynthesis: 1, 0
- sedoheptulose bisphosphate bypass: 1, 0
- L-lysine biosynthesis I: 1, 0
- C5-Branched dibasic acid metabolism: 1, 0
- glycocholate metabolism (bacteria): 1, 0
- phenylmercury acetate degradation: 1, 0
- methylglyoxal degradation VI: 1, 0
- superpathway of seleno-compound metabolism: 1, 0
- lactose degradation II: 1, 0
- Polycyclic aromatic hydrocarbon degradation: 1, 0
- poly(ribitol phosphate) wall teichoic acid biosynthesis I (B. subtilis): 1, 0
- Biosynthesis of ansamycins: 1, 0
- Biosynthesis of vancomycin group antibiotics: 1, 0
- colanic acid building blocks biosynthesis: 1, 0
- formaldehyde oxidation II (glutathione-dependent): 1, 0
- glycine betaine biosynthesis IV (from glycine): 1, 0
- kojibiose degradation: 1, 0
- long-chain fatty acid activation: 1, 0
- hydrogen oxidation II (aerobic, NAD): 1, 0
- N-Glycan biosynthesis: 1, 0
- S-adenosyl-L-methionine cycle I: 1, 0
- hydrogen oxidation III (anaerobic, NADP): 1, 0
- UREA CYCLE: 1, 0
- vancomycin resistance I: 1, 0
- Biosynthesis of unsaturated fatty acids: 1, 0
- Styrene degradation: 1, 0
- enterobacterial common antigen biosynthesis: 1, 0
- superpathway of cytosolic glycolysis (plants), pyruvate dehydrogenase and TCA cycle: 1, 0
- palmitate biosynthesis I (animals and fungi): 1, 0
- superpathway of branched chain amino acid biosynthesis: 1, 0
- spermine and spermidine degradation I: 1, 0
- superpathway of phospholipid biosynthesis I (bacteria): 1, 0
- Flavone and flavonol biosynthesis: 1, 0
- 1,5-anhydrofructose degradation: 1, 0
- sulfide oxidation III (persulfide dioxygenase): 1, 0
- ketogluconate metabolism: 1, 0
- ATP biosynthesis: 1, 0
- L-leucine degradation I: 1, 0

Biomass reaction Biomass_Bacteria: 54.613 H2O + 59.98 ATP + 0.001787 NAD + 4.5e-05 NADH + 0.000335 NADPH + 0.000112 NADP + 0.000168 CoA + 0.01128 NH3 + 0.000223 FAD + 0.000223 Pyridoxal phosphate + 0.000223 S-Adenosyl-L-methionine + 0.000279 Acetyl-CoA + 0.2557 L-Glutamate + 0.000223 Heme + 0.003008 Mn2+ + 0.5953 Glycine + 0.003008 Zn2+ + 0.4991 L-Alanine + 0.2091 GTP + 0.3334 L-Lysine + 0.2342 L-Aspartate + 0.000223 GSH + 0.00376 Sulfate + 0.2874 L-Arginine + 0.1298 CTP + 0.2557 L-Glutamine + 0.2097 L-Serine + 0.000223 TPP + 0.003008 Cu2+ + 0.1493 L-Methionine + 0.1401 UTP + 0.004512 Ca2+ + 0.05523 L-Tryptophan + 0.18 L-Phenylalanine + 0.134 L-Tyrosine + 3.1e-05 Malonyl-CoA + 9.8e-05 Succinyl-CoA + 0.08899 L-Cysteine + 0.000223 Tetrahydrofolate + 0.004512 Cl- + 0.4378 L-Leucine + 0.02481 dATP + 0.03327 Putrescine + 0.0921 L-Histidine + 0.000223 5-10-Methylenetetrahydrofolate + 0.2148 L-Proline + 0.2342 L-Asparagine + 0.003008 Co2+ + 0.4119 L-Valine + 0.2465 L-Threonine + 0.000223 10-Formyltetrahydrofolate + 0.000223 Chorismate + 0.000223 Riboflavin + 0.02561 dGTP + 0.007519 Mg + 0.006744 Spermidine + 0.2823 L-Isoleucine + 0.000223 5-Methyltetrahydrofolate + 0.02561 dCTP + 0.02481 TTP + 0.000223 Siroheme + 5.5e-05 Bactoprenyl diphosphate + 0.006767 Fe2+ + 0.006767 fe3 + 0.001345 two linked disacharide tripeptide murein units (uncrosslinked, middle of chain) + 0.000605 two disacharide linked murein units, tripeptide crosslinked tetrapeptide (A2pm->D-ala) (middle of chain) + 0.005381 two linked disacharide tetrapeptide murein units (uncrosslinked, middle of chain) + 0.005448 two disacharide linked murein units, tetrapeptide corsslinked tetrapeptide (A2pm->D-ala) (middle of chain) + 0.000673 three disacharide linked murein units (tetrapeptide crosslinked tetrapeptide (A2pm->D-ala) & tetrapeptide corsslinked tetrapeptide (A2pm->D-ala)) (middle of chain) => 59.81 ADP + 58.8062 Phosphate + 0.7498 PPi + 59.81 H+ + Biomass